Pentose phosphate pathway in Anser brachyrhynchus

Class: Carbohydrate degradation. Proteins placed by automatic annotation (unreviewed entries).

Sub-pathway: D-glyceraldehyde 3-phosphate and beta-D-fructose 6-phosphate from D-ribose 5-phosphate and D-xylulose 5-phosphate (non-oxidative stage)
Step 2 of 3: transaldolase (EC 2.2.1.2). Genes: TALDO1 (A0A8B9C1S1)
  D-sedoheptulose 7-phosphate + D-glyceraldehyde 3-phosphate = D-erythrose 4-phosphate + beta-D-fructose 6-phosphate [RHEA:17053]

Sub-pathway: D-ribulose 5-phosphate from D-glucose 6-phosphate (oxidative stage)
Step 2 of 3: 6-phosphogluconolactonase (EC 3.1.1.31). Genes: PGLS (A0A8B9BFF7)
  6-phospho-D-glucono-1,5-lactone + H2O = 6-phospho-D-gluconate + H(+) [RHEA:12556]
Step 2 of 3: 6-phosphogluconolactonase (EC 3.1.1.31); glucose-6-phosphate dehydrogenase (NADP(+)) (EC 1.1.1.49); glucose-6-phosphate dehydrogenase [NAD(P)(+)] (EC 1.1.1.363); glucose 1-dehydrogenase [NAD(P)(+)] (EC 1.1.1.47). Genes: H6PD (A0A8B9BS45)
  6-phospho-D-glucono-1,5-lactone + H2O = 6-phospho-D-gluconate + H(+) [RHEA:12556]
  D-glucose 6-phosphate + NADP(+) = 6-phospho-D-glucono-1,5-lactone + NADPH + H(+) [RHEA:15841]
  D-glucose 6-phosphate + NAD(+) = 6-phospho-D-glucono-1,5-lactone + NADH + H(+) [RHEA:38215]
  D-glucosamine 6-phosphate + NADP(+) = 2-amino-2-deoxy-6-phospho-D-glucono-1,5-lactone + NADPH + 2 H(+) [RHEA:62088]
  D-glucose + NAD(+) = D-glucono-1,5-lactone + NADH + H(+) [RHEA:14293]
  D-glucose 6-sulfate + NADP(+) = 6-sulfo-D-glucono-1,5-lactone + NADPH + H(+) [RHEA:62080]
  D-galactose 6-phosphate + NADP(+) = 6-phospho-D-galactono-1,5-lactone + NADPH + H(+) [RHEA:62072]
  2-deoxy-D-glucose 6-phosphate + NAD(+) = 2-deoxy-6-phospho-D-glucono-1,5-lactone + NADH + H(+) [RHEA:62064]
  D-galactose 6-phosphate + NAD(+) = 6-phospho-D-galactono-1,5-lactone + NADH + H(+) [RHEA:62076]
  D-glucose + NADP(+) = D-glucono-1,5-lactone + NADPH + H(+) [RHEA:14405]
  2-deoxy-D-glucose 6-phosphate + NADP(+) = 2-deoxy-6-phospho-D-glucono-1,5-lactone + NADPH + H(+) [RHEA:62068]

Not placed at a step:
Other members. Genes: RPIA (A0A8B9C972), WRN (A0A8B9CPP1)
